Fatty acid degradation - Flavobacterium ammonificans
KEGG pathway fao00071
Organism: Flavobacterium ammonificans (Prokaryotes > Bacteria > Bacteroidota > Flavobacterium)
Genes are placed on KEGG's reference pathway by orthology. The organism may not use every step.
Class: Metabolism > Lipid metabolism

Reactions:
- (S)-3-Hydroxyhexadecanoyl-CoA <=> 3-Oxopalmitoyl-CoA. (S)-3-Hydroxyhexadecanoyl-CoA + NAD+ <=> 3-Oxopalmitoyl-CoA + NADH + H+ (R04737, EC 1.1.1.35). Catalysed by 3-hydroxyacyl-CoA dehydrogenase: SHINM13_13450.
- 3-Oxopalmitoyl-CoA <=> Tetradecanoyl-CoA + Acetyl-CoA. Tetradecanoyl-CoA + Acetyl-CoA <=> CoA + 3-Oxopalmitoyl-CoA (R03991, EC 2.3.1.16). Catalysed by acetyl-CoA acyltransferase: SHINM13_13440.
- (S)-3-Hydroxytetradecanoyl-CoA <=> 3-Oxotetradecanoyl-CoA. (S)-3-Hydroxytetradecanoyl-CoA + NAD+ <=> 3-Oxotetradecanoyl-CoA + NADH (R04739, EC 1.1.1.35). Catalysed by 3-hydroxyacyl-CoA dehydrogenase: SHINM13_13450.
- 3-Oxotetradecanoyl-CoA <=> Lauroyl-CoA + Acetyl-CoA. Lauroyl-CoA + Acetyl-CoA <=> CoA + 3-Oxotetradecanoyl-CoA (R03858, EC 2.3.1.16). Catalysed by acetyl-CoA acyltransferase: SHINM13_13440.
- (S)-3-Hydroxydodecanoyl-CoA <=> 3-Oxododecanoyl-CoA. (S)-3-Hydroxydodecanoyl-CoA + NAD+ <=> 3-Oxododecanoyl-CoA + NADH + H+ (R04741, EC 1.1.1.35). Catalysed by 3-hydroxyacyl-CoA dehydrogenase: SHINM13_13450.
- 3-Oxododecanoyl-CoA <=> Decanoyl-CoA + Acetyl-CoA. Decanoyl-CoA + Acetyl-CoA <=> CoA + 3-Oxododecanoyl-CoA (R04742, EC 2.3.1.16). Catalysed by acetyl-CoA acyltransferase: SHINM13_13440.
- (S)-Hydroxydecanoyl-CoA <=> 3-Oxodecanoyl-CoA. (S)-Hydroxydecanoyl-CoA + NAD+ <=> 3-Oxodecanoyl-CoA + NADH + H+ (R04743, EC 1.1.1.35). Catalysed by 3-hydroxyacyl-CoA dehydrogenase: SHINM13_13450.
- 3-Oxodecanoyl-CoA <=> Octanoyl-CoA + Acetyl-CoA. Octanoyl-CoA + Acetyl-CoA <=> CoA + 3-Oxodecanoyl-CoA (R03778, EC 2.3.1.16). Catalysed by acetyl-CoA acyltransferase: SHINM13_13440.
- (S)-3-Hydroxyoctanoyl-CoA <=> 3-Oxooctanoyl-CoA. (S)-3-Hydroxyoctanoyl-CoA + NAD+ <=> 3-Oxooctanoyl-CoA + NADH + H+ (R04745, EC 1.1.1.35). Catalysed by 3-hydroxyacyl-CoA dehydrogenase: SHINM13_13450.
- 3-Oxooctanoyl-CoA <=> Hexanoyl-CoA + Acetyl-CoA. Hexanoyl-CoA + Acetyl-CoA <=> CoA + 3-Oxooctanoyl-CoA (R04747, EC 2.3.1.16). Catalysed by acetyl-CoA acyltransferase: SHINM13_13440.
- (S)-Hydroxyhexanoyl-CoA <=> 3-Oxohexanoyl-CoA. (S)-Hydroxyhexanoyl-CoA + NAD+ <=> 3-Oxohexanoyl-CoA + NADH + H+ (R04748, EC 1.1.1.35). Catalysed by 3-hydroxyacyl-CoA dehydrogenase: SHINM13_13450.
- 3-Oxohexanoyl-CoA <=> Butanoyl-CoA + Acetyl-CoA. Acetyl-CoA + Butanoyl-CoA <=> CoA + 3-Oxohexanoyl-CoA (R01177, EC 2.3.1.16, 2.3.1.9). Catalysed by acetyl-CoA C-acetyltransferase: SHINM13_18000; acetyl-CoA acyltransferase: SHINM13_13440.
- (S)-3-Hydroxybutanoyl-CoA <=> Acetoacetyl-CoA. (S)-3-Hydroxybutanoyl-CoA + NAD+ <=> Acetoacetyl-CoA + NADH + H+ (R01975, EC 1.1.1.35). Catalysed by 3-hydroxyacyl-CoA dehydrogenase: SHINM13_13450.
- Acetoacetyl-CoA <=> Acetyl-CoA. 2 Acetyl-CoA <=> CoA + Acetoacetyl-CoA (R00238, EC 2.3.1.16, 2.3.1.9). Catalysed by acetyl-CoA C-acetyltransferase: SHINM13_18000; acetyl-CoA acyltransferase: SHINM13_13440.
- Hexadecanoic acid <=> Palmitoyl-CoA. ATP + Hexadecanoic acid + CoA <=> AMP + Palmitoyl-CoA + Diphosphate (R01280, EC 6.2.1.3). Catalysed by long-chain-fatty-acid---CoA ligase: fadD (SHINM13_13470).
- Glutaryl-CoA => Crotonoyl-CoA. Glutaryl-CoA + FAD <=> FADH2 + Crotonoyl-CoA + CO2 (R02487, EC 1.3.8.6). Catalysed by glutaryl-CoA dehydrogenase: gcdH (SHINM13_08050).
- Aldehyde <=> Fatty acid. Aldehyde + NAD+ + H2O <=> Fatty acid + NADH + H+ (R00631, EC 1.2.1.3). Catalysed by aldehyde dehydrogenase (NAD+): aldH (SHINM13_15330).

Modules complete in this genome:
- beta-Oxidation, acyl-CoA synthesis (M00086)
